Ubiquinone and other terpenoid-quinone biosynthesis in Rickettsia rickettsii (strain Sheila Smith)
Subsystem of Path2Models BMID000000140798, a genome-scale metabolic model of Rickettsia rickettsii (strain Sheila Smith). It holds 19 reactions and 9 genes.
The model assigns no subsystems; reactions are grouped by the KEGG pathway of their KEGG reaction, so a group may be only a fragment of its pathway. Arrows are two-way because the pipeline did not curate directions.

- H(+) + 2-methoxy-6-(all-trans-octaprenyl)phenol + S-adenosyl-L-homocysteine ⇌ S-adenosyl-L-methionine + 3-(all-trans-octaprenyl)benzene-1,2-diol in the intracellular. S-adenosyl-L-methionine:3-(all-trans-octaprenyl)benzene-1,2-diol 2-O-methyltransferase (EC 2.1.1.222, 2.1.1.64), encoded by ubiG.
- 3-(all-trans-octaprenyl)benzene-1,2-diol + H2O + NADP(+) ⇌ H(+) + 2-octaprenylphenol + dioxygen + NADPH in the intracellular. R04987 (EC 1.14.13.-), encoded by ubiB.
- H(+) + 4-hydroxy-3-octaprenylbenzoate ⇌ CO(2) + 2-octaprenylphenol in the intracellular. 3-octaprenyl-4-hydroxybenzoate carboxy-lyase (EC 4.1.1.-), encoded by A1G_RS04040 or A1G_RS06195.
- H(+) + 4-Hydroxy-3-polyprenylbenzoate ⇌ CO(2) + 2-Polyprenylphenol in the intracellular. 4-hydroxy-3-polyprenylbenzoate carboxy-lyase (EC 4.1.1.-), encoded by A1G_RS04040 or A1G_RS06195.
- H2O + NADP(+) + 2-Polyprenyl-6-hydroxyphenol ⇌ H(+) + dioxygen + 2-Polyprenylphenol + NADPH in the intracellular. 2-polyprenylphenol,NADPH:oxygen oxidoreductase (6-hydroxylating), encoded by ubiB.
- H2O + NADP(+) + 2-Polyprenyl-3-methyl-5-hydroxy-6-methoxy-1,4-benzoquinone ⇌ H(+) + dioxygen + NADPH + 2-Polyprenyl-3-methyl-6-methoxy-1,4-benzoquinone in the intracellular. R08775 (EC 1.14.13.-), encoded by A1G_RS01240.
- S-adenosyl-L-homocysteine + 2-Polyprenyl-3-methyl-6-methoxy-1,4-benzoquinone ⇌ S-adenosyl-L-methionine + 2-Polyprenyl-6-methoxy-1,4-benzoquinone in the intracellular. R08774 (EC 2.1.1.201), encoded by ubiE.
- H2O + 2-Polyprenyl-6-methoxy-1,4-benzoquinone ⇌ dioxygen + 2-Polyprenyl-6-methoxyphenol in the intracellular. R08773 (EC 1.14.13.-), encoded by ubiH.
- H(+) + S-adenosyl-L-homocysteine + 2-Polyprenyl-6-methoxyphenol ⇌ S-adenosyl-L-methionine + 2-Polyprenyl-6-hydroxyphenol in the intracellular. S-adenosyl-L-methionine:3-polyprenylcatechol 1-O-methyltransferase (EC 2.1.1.222), encoded by ubiG.
- S-adenosyl-L-homocysteine + Ubiquinone ⇌ S-adenosyl-L-methionine + 2-Polyprenyl-3-methyl-5-hydroxy-6-methoxy-1,4-benzoquinone in the intracellular. R08781 (EC 2.1.1.114, 2.1.1.64), encoded by ubiG.
- H(+) + S-adenosyl-L-homocysteine + Ubiquinone-8 ⇌ S-adenosyl-L-methionine + 5-hydroxy-6-methoxy-3-methyl-2-octaprenyl-1,4-benzoquinone in the intracellular. R05614 (EC 2.1.1.64), encoded by ubiG.
- H(+) + Phylloquinone + S-adenosyl-L-homocysteine ⇌ S-adenosyl-L-methionine + demethylphylloquinone in the intracellular. R06859 (EC 2.1.1.163), encoded by ubiE.
- H(+) + S-adenosyl-L-homocysteine + Menaquinone ⇌ S-adenosyl-L-methionine + 2-Demethylmenaquinone in the intracellular. S-adenosyl-L-methione:demethylmenaquinone methyltransferase (EC 2.1.1.163), encoded by ubiE.
- H(+) + S-adenosyl-L-homocysteine + 2-Octaprenyl-3-methyl-6-methoxy-1,4-benzoquinone ⇌ S-adenosyl-L-methionine + 6-methoxy-2-octaprenyl-1,4-benzoquinone in the intracellular. methyltransferase (EC 2.1.1.163, 2.1.1.201), encoded by ubiE.
- 2-methoxy-6-(all-trans-octaprenyl)phenol + dioxygen + NADPH ⇌ 6-methoxy-2-octaprenyl-1,4-benzoquinone + H2O + NADP(+) in the intracellular. R04989 (EC 1.14.13.-), encoded by ubiH.
- H(+) + H2O + NADP(+) + 2-Hexaprenyl-3-methyl-5-hydroxy-6-methoxy-1,4-benzoquinone ⇌ H(+) + dioxygen + NADPH + 2-Hexaprenyl-3-methyl-6-methoxy-1,4-benzoquinone in the intracellular. R04984 (EC 1.14.13.-), encoded by A1G_RS01240.
- 2-oxoglutarate + L-tyrosine zwitterion ⇌ 3-(4-hydroxyphenyl)pyruvate + L-glutamate in the intracellular. L-tyrosine:2-oxoglutarate aminotransferase (EC 2.6.1.1, 2.6.1.5, 2.6.1.57, 2.6.1.9), encoded by A1G_RS00620.
- H(+) + diphosphate(3-) + 4-Hydroxy-3-polyprenylbenzoate ⇌ 4-hydroxybenzoate + all-trans-Polyprenyl diphosphate in the intracellular. Polyisopentenylpyrolinate:4-hydroxybenzoate nonaprenyltransferase (EC 2.5.1.-, 2.5.1.39), encoded by ubiA.
- 4-hydroxybenzoate + all-trans-Octaprenyl diphosphate ⇌ diphosphate(3-) + 4-hydroxy-3-octaprenylbenzoate in the intracellular. all-trans-octaprenyl-diphosphate:4-hydroxybenzoate 3-octaprenyltransferase (EC 2.5.1.-, 2.5.1.39), encoded by ubiA.